Target: Crybg3
Organism: Mus musculus (translated from human by orthology)
Evidence: text mining, prediction, high-throughput screens or automatic expansion of pathway diagrams; not curated as such by hand
Identifier: A0A338P6N4

Text-mined or predicted regulation:
1. Foxa1 (Hepatocyte nuclear factor 3-alpha) regulates transcription of Crybg3 [PAZAR, DoRothEA confidence D; PMID 21572391]
2. Transcription factors without a cited paper, each regulates transcription of Crybg3: Cebpa, Gata3, Tfap2c [PAZAR, DoRothEA confidence D]; E2f1 [RegNetwork, TRED, DoRothEA confidence D]